One subsystem of EMBL GEMs Acidipropionibacterium thoenii DSM 20276, a genome-scale metabolic model of Acidipropionibacterium thoenii DSM 20276: 30 reactions and 15 genes.
The model file names no subsystems; reactions are grouped by the subsystem or pathway that their identifiers have in BiGG, VMH, KEGG or MetaCyc, so a group may be only a fragment of its pathway.

1. 4 aminobutyrate reversible transport in via proton symport
   4-Aminobutanoate [extracellular space] + H+ [extracellular space] ⇌ 4-Aminobutanoate [cytosol] + H+ [cytosol]
   Genes: WP_084648394.1

2. Acetoacetate transport via proton symport
   Acetoacetate [extracellular space] + H+ [extracellular space] ⇌ Acetoacetate [cytosol] + H+ [cytosol]

3. Acetaldehyde reversible transport
   Acetaldehyde [extracellular space] ⇌ Acetaldehyde [cytosol]
   Genes: none (spontaneous)

4. 2 oxoglutarate reversible transport via symport
   2-Oxoglutarate [extracellular space] + H+ [extracellular space] ⇌ 2-Oxoglutarate [cytosol] + H+ [cytosol]
   Genes: WP_027586494.1

5. D arabinose reversible transport
   D Arabinose [extracellular space] ⇌ D Arabinose [cytosol]

6. L arganine reversible transport via proton symport
   L-Arginine [extracellular space] + H+ [extracellular space] → L-Arginine [cytosol] + H+ [cytosol]
   Genes: WP_027586729.1

7. Benzoate transport (diffusion)
   Benzoate [extracellular space] ⇌ Benzoate [cytosol]
   Genes: none (spontaneous)

8. CO2 transporter via diffusion
   CO2 [extracellular space] ⇌ CO2 [cytosol]
   Genes: none (spontaneous)

9. D lactate transport via proton symport
   H+ [extracellular space] + D-Lactate [extracellular space] ⇌ H+ [cytosol] + D-Lactate [cytosol]
   Genes: WP_027586971.1

10. Deoxyribose transport via ABC system
   ATP [cytosol] + H2O [cytosol] + Deoxyribose [extracellular space] → ADP [cytosol] + H+ [cytosol] + Phosphate [cytosol] + Deoxyribose [cytosol]

11. Glyceraldehyde facilitated diffusion
   D-Glyceraldehyde [extracellular space] ⇌ D-Glyceraldehyde [cytosol]
   Genes: WP_027586326.1

12. Glycolate transport via proton symport, reversible
   Glycolate [extracellular space] + H+ [extracellular space] ⇌ Glycolate [cytosol] + H+ [cytosol]
   Genes: WP_027586971.1

13. Glycerol transport via channel
   Glycerol [cytosol] ⇌ Glycerol [extracellular space]
   Genes: WP_027586326.1

14. Guanine reversible transport via proton symport
   Guanine [extracellular space] + H+ [extracellular space] → Guanine [cytosol] + H+ [cytosol]
   Genes: WP_027586621.1

15. H2O transport via diffusion
   H2O [extracellular space] ⇌ H2O [cytosol]
   Genes: WP_084648462.1 (can also be spontaneous)

16. H2St
   Hydrogen sulfide [extracellular space] ⇌ Hydrogen sulfide [cytosol]
   Genes: none (spontaneous)

17. Hypoxanthine reversible transport via proton symport
   H+ [extracellular space] + Hypoxanthine [extracellular space] → H+ [cytosol] + Hypoxanthine [cytosol]
   Genes: WP_027586621.1

18. L lactate reversible transport via proton symport
   H+ [extracellular space] + L-Lactate [extracellular space] ⇌ H+ [cytosol] + L-Lactate [cytosol]
   Genes: WP_027586971.1

19. Maltopentaose transport via ABC system
   ATP [cytosol] + H2O [cytosol] + Maltopentaose [extracellular space] → ADP [cytosol] + H+ [cytosol] + Maltopentaose [cytosol] + Phosphate [cytosol]

20. Methanol diffusion
   Methanol [extracellular space] ⇌ Methanol [cytosol]

21. Sodium proton antiporter  HNA is 11
   Sodium [cytosol] + H+ [extracellular space] → H+ [cytosol] + Sodium [extracellular space]
   Genes: WP_036924579.1 or WP_051232459.1 or WP_084648453.1

22. Ammonia reversible transport
   Ammonium [extracellular space] ⇌ Ammonium [cytosol]
   Genes: WP_036924382.1 (can also be spontaneous)

23. NMN permease
   NMN [extracellular space] → NMN [cytosol]
   Genes: WP_027587646.1

24. NO transport (diffusion)
   Nitric oxide [extracellular space] ⇌ Nitric oxide [cytosol]

25. O2 transport  diffusion
   O2 [extracellular space] ⇌ O2 [cytosol]
   Genes: none (spontaneous)

26. L proline reversible transport via proton symport
   H+ [extracellular space] + L-Proline [extracellular space] ⇌ H+ [cytosol] + L-Proline [cytosol]
   Genes: WP_051233036.1 or WP_084648223.1

27. Putrescine/ornithine antiporter
   Ornithine [cytosol] + Putrescine [extracellular space] ⇌ Putrescine [cytosol] + Ornithine [extracellular space]

28. Spermidine transport out via proton antiport
   Spermidine [cytosol] + H+ [extracellular space] → H+ [cytosol] + Spermidine [extracellular space]
   Genes: WP_027586334.1

29. Thiamine transport in via proton symport
   H+ [extracellular space] + Thiamin [extracellular space] → H+ [cytosol] + Thiamin [cytosol]

30. Urea transport via facilitate diffusion
   Urea [extracellular space] ⇌ Urea [cytosol]
   Genes: WP_027586326.1

Subsystem: Transport, extracellular